Oocyte meiosis - Anas acuta (northern pintail)
KEGG pathway aacu04114
Organism: Anas acuta (northern pintail) (Eukaryotes > Animals > Birds > Anseriformes)
Derived from the reference map by orthology, which does not show that the pathway is active here.
Only part of this genome's gene assignments is listed here.
Class: Cellular Processes > Cell growth and death

## Interactions and regulation (reference wiring, genes placed by orthology)
  INS activates IGF1R.
  IGF1 activates IGF1R.
  Progesterone is linked to PGR, AR and AURKA (relation type not given).
  AURKA activates CPEB2 group (CPEB2, CPEB3, CPEB1, CPEB4) by phosphorylation.
  PLK1 activates CPEB2 group by phosphorylation.
  MOS activates MAP2K1 by phosphorylation.
  MAP2K1 activates MAPK1 by phosphorylation.
  MAPK1 activates RPS6KA1 group (RPS6KA1, RPS6KA2, RPS6KA3, RPS6KA6) by phosphorylation.
  RPS6KA1 group activates BUB1 by phosphorylation.
  BUB1 activates MAD2L1/MAD1L1/MAD2L2.
  BUB1 acts indirectly on SGO1.
  MAD2L1/MAD1L1/MAD2L2 inhibits ANAPC1 group (ANAPC1, ANAPC2, CDC27, ANAPC5, CDC16, ANAPC7, CDC23, ANAPC10, ANAPC11, CDC26, ANAPC13, ANAPC15, ANAPC16) by phosphorylation.
  SGO1 binds the complex of PPP2R5D group (PPP2R5D, PPP2R5A, PPP2R5E, PPP2R5C) + PPP2CB/PPP2CA.
  CALM2 group (CALM2, CALM1, CALML4, 137849951 [CALM]) activates PPP3CC group (PPP3CC, PPP3CA, PPP3CB, PPP3R1) and CAMK2B group (CAMK2B, CAMK2D, CAMK2G, CAMK2A).
  PPP3CC group activates the complex of ANAPC1 group + CDC20 by dephosphorylation.
  The complex of ANAPC1 group + CDC20 inhibits PTTG1 by ubiquitination.
  PTTG1 inhibits ESPL1.
  The complex of RBX1/CUL1/SKP1 + BTRC/FBXW11 inhibits FBXO5.
  FBXO5 inhibits CDC20.
  CCNE2/CCNE1 inhibits ANAPC1 group by phosphorylation.
  The complex of ANAPC1 group + CDC20 inhibits CCNB2 by ubiquitination.
  The complex of CDK1 + CCNB2 activates SLK and CPEB2 group by phosphorylation.
  SLK activates PLK1 by phosphorylation.
  The complex of ANAPC1 group + CDC20 inhibits CCNB2 and PTTG1 by ubiquitination.

## Genes
  CDK1 (137859556): cyclin-dependent kinase 1 [K02087; EC 2.7.11.22, 2.7.11.23]
  BUB1 (137853173): checkpoint serine/threonine-protein kinase [K02178; EC 2.7.11.1]
  137849951: calmodulin [K02183]
  CALM2 (137853834): calmodulin [K02183]
  CALM1 (137856987): calmodulin [K02183]
  CALML4 (137862842): calmodulin [K02183]
  ESPL1 (137849291): separase [K02365; EC 3.4.22.49]
  MAD2L1 (137855921): mitotic spindle assembly checkpoint protein MAD2 [K02537]
  CPEB2 (137855621): cytoplasmic polyadenylation element-binding protein [K02602]
  CPEB3 (137859242): cytoplasmic polyadenylation element-binding protein [K02602]
  CPEB1 (137862997): cytoplasmic polyadenylation element-binding protein [K02602]
  CPEB4 (137864483): cytoplasmic polyadenylation element-binding protein [K02602]
  SKP1 (137864036): S-phase kinase-associated protein 1 [K03094]
  CUL1 (137852762): cullin 1 [K03347]
  ANAPC1 (137853168): anaphase-promoting complex subunit 1 [K03348]
  ANAPC2 (137842751): anaphase-promoting complex subunit 2 [K03349]
  CDC27 (137844375): anaphase-promoting complex subunit 3 [K03350]
  ANAPC5 (137841244): anaphase-promoting complex subunit 5 [K03352]
  CDC16 (137855042): anaphase-promoting complex subunit 6 [K03353]
  ANAPC7 (137841492): anaphase-promoting complex subunit 7 [K03354]
  CDC23 (137864177): anaphase-promoting complex subunit 8 [K03355]
  ANAPC10 (137856028): anaphase-promoting complex subunit 10 [K03357]
  ANAPC11 (137841580): anaphase-promoting complex subunit 11 [K03358]
  CDC26 (137842561): anaphase-promoting complex subunit 12 [K03359]
  BTRC (137859332): F-box and WD-40 domain protein 1/11 [K03362]
  FBXW11 (137864054): F-box and WD-40 domain protein 1/11 [K03362]
  CDC20 (137860027): cell division cycle 20, cofactor of APC complex [K03363]
  RBX1 (137848257): E3 ubiquitin-protein ligase RBX1 [K03868; EC 2.3.2.32]
  PRKACB (137860561): protein kinase A [K04345; EC 2.7.11.11]
  PPP3CC (137845154): serine/threonine-protein phosphatase 2B catalytic subunit [K04348; EC 3.1.3.16]
  PPP3CA (137856448): serine/threonine-protein phosphatase 2B catalytic subunit [K04348; EC 3.1.3.16]
  PPP3CB (137859943): serine/threonine-protein phosphatase 2B catalytic subunit [K04348; EC 3.1.3.16]
  MOS (137851102): proto-oncogene serine/threonine-protein kinase mos [K04367; EC 2.7.11.1]
  MAP2K1 (137863371): mitogen-activated protein kinase kinase 1 [K04368; EC 2.7.12.2]
  MAPK1 (137841209): mitogen-activated protein kinase 1/3 [K04371; EC 2.7.11.24]
  RPS6KA1 (137842947): ribosomal protein S6 kinase alpha-1/2/3/6 [K04373; EC 2.7.11.1]
  RPS6KA2 (137853997): ribosomal protein S6 kinase alpha-1/2/3/6 [K04373; EC 2.7.11.1]
  RPS6KA3 (137859032): ribosomal protein S6 kinase alpha-1/2/3/6 [K04373; EC 2.7.11.1]
  RPS6KA6 (137863898): ribosomal protein S6 kinase alpha-1/2/3/6 [K04373; EC 2.7.11.1]
  PPP2CB (137856301): serine/threonine-protein phosphatase 2A catalytic subunit [K04382; EC 3.1.3.16]
  PPP2CA (137864041): serine/threonine-protein phosphatase 2A catalytic subunit [K04382; EC 3.1.3.16]
  MAPK13 (137844183): p38 MAP kinase [K04441; EC 2.7.11.24]
  MAPK14 (137844185): p38 MAP kinase [K04441; EC 2.7.11.24]
  MAPK12 (137849723): p38 MAP kinase [K04441; EC 2.7.11.24]
  MAPK11 (137849724): p38 MAP kinase [K04441; EC 2.7.11.24]
  CAMK2B (137845237): calcium/calmodulin-dependent protein kinase (CaM kinase) II [K04515; EC 2.7.11.17]
  CAMK2D (137856537): calcium/calmodulin-dependent protein kinase (CaM kinase) II [K04515; EC 2.7.11.17]
  CAMK2G (137859914): calcium/calmodulin-dependent protein kinase (CaM kinase) II [K04515; EC 2.7.11.17]
  CAMK2A (137864081): calcium/calmodulin-dependent protein kinase (CaM kinase) II [K04515; EC 2.7.11.17]
  INS (137858173): insulin [K04526]
  ITPR1 (137862730): inositol 1,4,5-triphosphate receptor type 1 [K04958]
  ITPR2 (137842213): inositol 1,4,5-triphosphate receptor type 2 [K04959]
  IGF1R (137863005): insulin-like growth factor 1 receptor [K05087; EC 2.7.10.1]
  IGF1 (137846229): insulin-like growth factor 1 [K05459]
  PLCZ1 (137843894): phosphatidylinositol phospholipase C, zeta [K05861; EC 3.1.4.11]
  PPP3R1 (137853370): serine/threonine-protein phosphatase 2B regulatory subunit [K06268]
  PPP1CC (137841505): serine/threonine-protein phosphatase PP1 catalytic subunit [K06269; EC 3.1.3.16]
  PPP1CB (137853833): serine/threonine-protein phosphatase PP1 catalytic subunit [K06269; EC 3.1.3.16]
  PPP1CA (137857284): serine/threonine-protein phosphatase PP1 catalytic subunit [K06269; EC 3.1.3.16]
  CCNE2 (137851307): G1/S-specific cyclin-E1 [K06626]
  CCNE1 (137861848): G1/S-specific cyclin-E1 [K06626]
  YWHAE (137842411): 14-3-3 protein epsilon [K06630]
  PLK1 (137865153): polo-like kinase 1 [K06631; EC 2.7.11.21]
  PTTG1 (137864129): securin [K06635]
  SMC1B (137843067): structural maintenance of chromosome 1 [K06636]
  SMC3 (137859440): structural maintenance of chromosome 3 (chondroitin sulfate proteoglycan 6) [K06669]
  MAD1L1 (137864891): mitotic spindle assembly checkpoint protein MAD1 [K06679]
  ADCY1 (137852757): adenylate cyclase 1 [K08041; EC 4.6.1.1]
  ADCY2 (137850730): adenylate cyclase 2 [K08042; EC 4.6.1.1]
  ADCY3 (137854959): adenylate cyclase 3 [K08043; EC 4.6.1.1]
  ADCY5 (137858982): adenylate cyclase 5 [K08045; EC 4.6.1.1]
  ADCY6 (137846026): adenylate cyclase 6 [K08046; EC 4.6.1.1]
  ADCY7 (137861957): adenylate cyclase 7 [K08047; EC 4.6.1.1]
  ADCY8 (137851492): adenylate cyclase 8 [K08048; EC 4.6.1.1]
  ADCY9 (137865061): adenylate cyclase 9 [K08049; EC 4.6.1.1]
  PGR (137849824): progesterone receptor [K08556]
  AR (137863884): androgen receptor [K08557]
  137847473: speedy [K08694]
  SPDYA (137853475): speedy [K08694]
  SLK (137859392): STE20-like kinase [K08836; EC 2.7.11.1]
  FBXO5 (137854107): F-box protein 5 [K10292]
  AURKA (137865527): aurora kinase A [K11481; EC 2.7.11.1]
  SGO1 (137852533): shugoshin-like 1 [K11580]
  PPP2R5D (137853264): serine/threonine-protein phosphatase 2A regulatory subunit B' [K11584]
  PPP2R5A (137853609): serine/threonine-protein phosphatase 2A regulatory subunit B' [K11584]
  PPP2R5E (137856792): serine/threonine-protein phosphatase 2A regulatory subunit B' [K11584]
  PPP2R5C (137856883): serine/threonine-protein phosphatase 2A regulatory subunit B' [K11584]
  ANAPC13 (137861434): anaphase-promoting complex subunit 13 [K12456]
  MAD2L2 (137843293): mitotic spindle assembly checkpoint protein MAD2B [K13728]
  YWHAZ (137851364): 14-3-3 protein beta/theta/zeta [K16197]
  YWHAQ (137854737): 14-3-3 protein beta/theta/zeta [K16197]
  YWHAB (137865332): 14-3-3 protein beta/theta/zeta [K16197]
  YWHAG (137842024): 14-3-3 protein gamma/eta [K16198]
  YWHAH (137865839): 14-3-3 protein gamma/eta [K16198]
  CCNB2 (137862864): G2/mitotic-specific cyclin-B2 [K21770]
  ANAPC15 (137857257): anaphase-promoting complex subunit 15 [K25228]
  ANAPC16 (137859389): anaphase-promoting complex subunit 16 [K25229]
